Tricarboxylic acid cycle in Ketobacter alkanivorans

Class: Carbohydrate metabolism. Proteins placed by automatic annotation (unreviewed entries).

Sub-pathway: isocitrate from oxaloacetate
Step 1 of 2: citrate synthase (unknown stereospecificity) (EC 2.3.3.16); citrate (Si)-synthase (EC 2.3.3.1). Genes: gltA (Kalk_01975, A0A2K9LFY5)
  oxaloacetate + acetyl-CoA + H2O = citrate + CoA + H(+) [RHEA:16845]
Step 2 of 2: aconitate hydratase (EC 4.2.1.3); 2-methylisocitrate dehydratase (EC 4.2.1.99). Genes: acnB (Kalk_01525, A0A2K9LG30)
  citrate = D-threo-isocitrate [RHEA:10336]
  (2S,3R)-3-hydroxybutane-1,2,3-tricarboxylate = 2-methyl-cis-aconitate + H2O [RHEA:17941]

Sub-pathway: succinate from succinyl-CoA (ligase route)
Step 1 of 1: succinate--CoA ligase (ADP-forming) (EC 6.2.1.5); succinate--CoA ligase (GDP-forming) (EC 6.2.1.4). Genes: sucD (Kalk_01930, A0A2K9LG87), sucC (Kalk_01935, A0A2K9LGH0)
  succinate + ATP + CoA = succinyl-CoA + ADP + phosphate [RHEA:17661]
  GTP + succinate + CoA = succinyl-CoA + GDP + phosphate [RHEA:22120]

Sub-pathway: fumarate from succinate (eukaryal route)
Step 1 of 1: succinate dehydrogenase (EC 1.3.5.1). Genes: Kalk_01960 (A0A2K9LFW2)
  a quinone + succinate = fumarate + a quinol [RHEA:40523]

Not placed at a step:
Other members. Genes: sdhD (Kalk_01965, A0A2K9LGA6), Kalk_05610 (A0A2K9LI40)
